Organism: Paenisporosarcina cavernae. Proteins placed by automatic annotation (unreviewed entries).

Sub-pathway: 1,4-dihydroxy-2-naphthoate from chorismate
Step 2 of 7: 2-succinyl-5-enolpyruvyl-6-hydroxy-3-cyclohexene-1-carboxylic-acid synthase (EC 2.2.1.9). Genes: menD (D3873_08455, A0A385YTQ4)
  isochorismate + 2-oxoglutarate + H(+) = 5-enolpyruvoyl-6-hydroxy-2-succinyl-cyclohex-3-ene-1-carboxylate + CO2 [RHEA:25593]
Step 3 of 7: 2-succinyl-6-hydroxy-2,4-cyclohexadiene-1-carboxylate synthase (EC 4.2.99.20). Genes: menH (D3873_08450, A0A385YWK9)
  5-enolpyruvoyl-6-hydroxy-2-succinyl-cyclohex-3-ene-1-carboxylate = (1R,6R)-6-hydroxy-2-succinyl-cyclohexa-2,4-diene-1-carboxylate + pyruvate [RHEA:25597]
Step 5 of 7: o-succinylbenzoate--CoA ligase (EC 6.2.1.26). Genes: menE (D3873_08440, A0A385YTU2)
  2-succinylbenzoate + ATP + CoA = 2-succinylbenzoyl-CoA + AMP + diphosphate [RHEA:17009]
Step 6 of 7: 1,4-dihydroxy-2-naphthoyl-CoA synthase (EC 4.1.3.36). Genes: menB (D3873_08445, A0A385YWN3)
  2-succinylbenzoyl-CoA + H(+) = 1,4-dihydroxy-2-naphthoyl-CoA + H2O [RHEA:26562]

Not placed at a step:
Other members. Genes: menC (D3873_08435, A0A385YUE2)

Pathway: 1,4-dihydroxy-2-naphthoate biosynthesis (quinol/quinone metabolism) in Paenisporosarcina cavernae.
